Phytohormone action > brassinosteroid > biosynthesis > 6-deoxocastasterone 6-oxidase (BR6OX)
Hordeum vulgare, MapMan bin assignment (PLAZA 5.0)

Identifier: 11.3.1.5
Parent bin: Phytohormone action > brassinosteroid > biosynthesis

Genes assigned to this bin (3):
- Horvu_MOREX_2H01G012600
- Horvu_MOREX_2H01G012900
- Horvu_MOREX_2H01G012800
